Organism: Canis familiaris

Inferred computationally, by protein orthology, from the curated human pathway; names of forms and residue numbers follow that pathway's proteins.

Steps:

Step 1: NPM1 binds TFAP2A homodimer
Inputs: TFAP2A homodimer + NPM1
Outputs: NPM1:TFAP2A homodimer
Takes place in: nucleoplasm
Activated by: atRA
Where:
  TFAP2A homodimer = complex of 2 TFAP2A
  NPM1:TFAP2A homodimer = complex of TFAP2A homodimer, NPM1
  atRA = all-trans-retinoic acid
Evidence (PubMed): 17318229
Follows, from another pathway: AP-2 (TFAP2) transcription factors form homo- and heterodimers

Participating genes (2): NPM1, TFAP2A

These steps make up the pathway: TFAP2A acts as a transcriptional repressor during retinoic acid induced cell differentiation
Reactome R-CFA-8869496

Parent pathway: Transcriptional regulation by the AP-2 (TFAP2) family of transcription factors

Evidence (PubMed): 9840932, 17318229, 1394192